One subsystem of AGORA2 Paenibacillus graminis RSA19, a genome-scale metabolic model of Paenibacillus graminis RSA19, version 2.01: 176 reactions and 57 genes (part 2 of 2).
Reactions are grouped by the subsystem they have in other AGORA2 strains.

69. 1-octadecanoyl-sn-glycerol 3-phosphate O-acyltransferase (n-C18:0), EC 2.3.1.51
   1-octadecanoyl-sn-glycerol 3-phosphate + Octadecanoyl-ACP (n-C18:0ACP) => acyl carrier protein + 1,2-dioctadecanoyl-sn-glycerol 3-phosphate  (cytoplasm)
   Genes: Paenibacillus_graminis_RSA19.RAST.CDS.7196

70. Lysophospholipase L1 (2-acylglycerophosphotidate, n-C18:0), EC 3.1.1.5
   1-octadecanoyl-sn-glycerol 3-phosphate + H2O => Glycerol 3-phosphate + H+ + octadecanoate (n-C18:0)  (cytoplasm)
   Genes: Paenibacillus_graminis_RSA19.RAST.CDS.697

71. glycerol-3-phosphate acyltransferase (C18:1), EC 2.3.1.15
   Glycerol 3-phosphate + cis-octadec-11-enoyl-[acyl-carrier protein] (n-C18:1) => 1-octadec-11-enoyl-sn-glycerol 3-phosphate + acyl carrier protein  (cytoplasm)
   Genes: Paenibacillus_graminis_RSA19.RAST.CDS.374 and Paenibacillus_graminis_RSA19.RAST.CDS.7199

72. 1-octadec-7-enoyl-sn-glycerol 3-phosphate O-acyltransferase (n-C18:1), EC 2.3.1.51
   1-octadec-11-enoyl-sn-glycerol 3-phosphate + cis-octadec-11-enoyl-[acyl-carrier protein] (n-C18:1) => acyl carrier protein + 1,2-dioctadec-11-enoyl-sn-glycerol 3-phosphate  (cytoplasm)
   Genes: Paenibacillus_graminis_RSA19.RAST.CDS.7196

73. CDP-diacylglycerol synthetase (n-C18:1), EC 2.7.7.41
   CTP + H+ + 1,2-dioctadec-11-enoyl-sn-glycerol 3-phosphate => CDP-1,2-dioctadec-11-enoylglycerol + Diphosphate  (cytoplasm)
   Genes: Paenibacillus_graminis_RSA19.RAST.CDS.2782 or Paenibacillus_graminis_RSA19.RAST.CDS.2552

74. Phosphatidylglycerol synthase (n-C18:1), EC 2.7.8.5
   CDP-1,2-dioctadec-11-enoylglycerol + Glycerol 3-phosphate => CMP + H+ + Phosphatidylglycerophosphate (dioctadec-11-enoyl, n-C18:1)  (cytoplasm)
   Genes: Paenibacillus_graminis_RSA19.RAST.CDS.1992

75. Phosphatidylserine syntase (n-C18:1), EC 2.7.8.8
   CDP-1,2-dioctadec-11-enoylglycerol + L-serine => CMP + H+ + phosphatidylserine (dioctadec-11-enoyl, n-C18:1)  (cytoplasm)
   Genes: Paenibacillus_graminis_RSA19.RAST.CDS.5074

76. Phosphatidylserine decarboxylase (n-C18:1), EC 4.1.1.65
   H+ + phosphatidylserine (dioctadec-11-enoyl, n-C18:1) => CO2 + phosphatidylethanolamine (dioctadec-11-enoyl, n-C18:1)  (cytoplasm)
   Genes: Paenibacillus_graminis_RSA19.RAST.CDS.5823

77. Lysophospholipase L1 (2-acylglycerophosphotidate, n-C18:1), EC 3.1.1.5
   1-octadec-11-enoyl-sn-glycerol 3-phosphate + H2O => Glycerol 3-phosphate + H+ + octadecenoate (n-C18:1)  (cytoplasm)
   Genes: Paenibacillus_graminis_RSA19.RAST.CDS.697

78. anteisopentadecanoyl-glycerol-3-phosphate O-acyltransferase, EC 2.3.1.15
   fa4coa,Anteiso-C15:0 CoA Anteisopentadecanoyl-CoA + Glycerol 3-phosphate + H+ => 1-anteisopentadecanoyl-sn-glycerol 3-phosphate (12-methyl-tetradecanoyl, anteiso-C15) + CoA  (cytoplasm)
   Genes: Paenibacillus_graminis_RSA19.RAST.CDS.7199 and Paenibacillus_graminis_RSA19.RAST.CDS.374

79. anteisopentadecanoyl-1-acylglycerol-3-phosphate O-acyltransferase, EC 2.3.1.51
   1-anteisopentadecanoyl-sn-glycerol 3-phosphate (12-methyl-tetradecanoyl, anteiso-C15) + fa4coa,Anteiso-C15:0 CoA Anteisopentadecanoyl-CoA => CoA + H+ + 1,2-dianteisopentadecanoyl-sn-glycerol 3-phosphate (12-methyl-tetradecanoyl, anteiso-C15)  (cytoplasm)
   Genes: Paenibacillus_graminis_RSA19.RAST.CDS.7196

80. anteisopentadecanoyl-phosphatidate cytidylyltransferase, EC 2.7.7.41
   CTP + H+ + 1,2-dianteisopentadecanoyl-sn-glycerol 3-phosphate (12-methyl-tetradecanoyl, anteiso-C15) => CDP-1,2-dianteisopentadecanoylglycerol (12-methyl-tetradecanoyl, anteiso-C15) + Diphosphate  (cytoplasm)
   Genes: Paenibacillus_graminis_RSA19.RAST.CDS.2552 or Paenibacillus_graminis_RSA19.RAST.CDS.2782

81. anteisopentadecanoyl-CDPdiacylglycerolsn-glycerol-3-phosphate 3-phosphatidyltransferase, EC 2.7.8.5
   CDP-1,2-dianteisopentadecanoylglycerol (12-methyl-tetradecanoyl, anteiso-C15) + Glycerol 3-phosphate => CMP + H+ + Phosphatidylglycerophosphate (12-methyl-tetradecanoyl, anteiso-C15)  (cytoplasm)
   Genes: Paenibacillus_graminis_RSA19.RAST.CDS.1992

82. anteisopentadecanoyl-CDPdiacylglycerol-serine O-phosphatidyltransferase, EC 2.7.8.8
   CDP-1,2-dianteisopentadecanoylglycerol (12-methyl-tetradecanoyl, anteiso-C15) + L-serine => CMP + H+ + Phosphatidylserine (12-methyl-tetradecanoyl, anteiso-C15)  (cytoplasm)
   Genes: Paenibacillus_graminis_RSA19.RAST.CDS.5074

83. anteisopentadecanoyl-phosphatidylserine decarboxylase, EC 4.1.1.65
   H+ + Phosphatidylserine (12-methyl-tetradecanoyl, anteiso-C15) => CO2 + Phosphatidylethanolamine (12-methyl-tetradecanoyl, anteiso-C15)  (cytoplasm)
   Genes: Paenibacillus_graminis_RSA19.RAST.CDS.5823

84. anteisoheptadecanoyl-glycerol-3-phosphate O-acyltransferase, EC 2.3.1.15
   fa12coa,Anteiso-C17:0 CoA Anteisoheptadecanoyl-CoA + Glycerol 3-phosphate => 1-anteisoheptadecanoyl-sn-glycerol 3-phosphate (14-methyl-hexadecanoyl, anteiso-C17) + CoA  (cytoplasm)
   Genes: Paenibacillus_graminis_RSA19.RAST.CDS.374 and Paenibacillus_graminis_RSA19.RAST.CDS.7199

85. anteisoheptadecanoyl-1-acylglycerol-3-phosphate O-acyltransferase, EC 2.3.1.51
   1-anteisoheptadecanoyl-sn-glycerol 3-phosphate (14-methyl-hexadecanoyl, anteiso-C17) + fa12coa,Anteiso-C17:0 CoA Anteisoheptadecanoyl-CoA => CoA + 1,2-dianteisoheptadecanoyl-sn-glycerol 3-phosphate (14-methyl-hexadecanoyl, anteiso-C17)  (cytoplasm)
   Genes: Paenibacillus_graminis_RSA19.RAST.CDS.7196

86. anteisoheptadecanoyl-phosphatidate cytidylyltransferase, EC 2.7.7.41
   CTP + H+ + 1,2-dianteisoheptadecanoyl-sn-glycerol 3-phosphate (14-methyl-hexadecanoyl, anteiso-C17) => CDP-1,2-dianteisoheptadecanoylglycerol (14-methyl-hexadecanoyl, anteiso-C17) + Diphosphate  (cytoplasm)
   Genes: Paenibacillus_graminis_RSA19.RAST.CDS.2782 or Paenibacillus_graminis_RSA19.RAST.CDS.2552

87. anteisoheptadecanoyl-CDPdiacylglycerolsn-glycerol-3-phosphate 3-phosphatidyltransferase, EC 2.7.8.5
   CDP-1,2-dianteisoheptadecanoylglycerol (14-methyl-hexadecanoyl, anteiso-C17) + Glycerol 3-phosphate => CMP + H+ + Phosphatidylglycerophosphate (14-methyl-hexadecanoyl, anteiso-C17)  (cytoplasm)
   Genes: Paenibacillus_graminis_RSA19.RAST.CDS.1992

88. anteisoheptadecanoyl-Phosphatidylglycerophosphate phosphohydrolase, EC 3.1.3.27
   H2O + Phosphatidylglycerophosphate (14-methyl-hexadecanoyl, anteiso-C17) => Phosphatidylglycerol (14-methyl-hexadecanoyl, anteiso-C17) + phosphate  (cytoplasm)

89. anteisoheptadecanoyl-CDPdiacylglycerol-serine O-phosphatidyltransferase, EC 2.7.8.8
   CDP-1,2-dianteisoheptadecanoylglycerol (14-methyl-hexadecanoyl, anteiso-C17) + L-serine => CMP + H+ + Phosphatidylserine (14-methyl-hexadecanoyl, anteiso-C17)  (cytoplasm)
   Genes: Paenibacillus_graminis_RSA19.RAST.CDS.5074

90. anteisoheptadecanoyl-phosphatidylserine decarboxylase, EC 4.1.1.65
   H+ + Phosphatidylserine (14-methyl-hexadecanoyl, anteiso-C17) => CO2 + Phosphatidylethanolamine (14-methyl-hexadecanoyl, anteiso-C17)  (cytoplasm)
   Genes: Paenibacillus_graminis_RSA19.RAST.CDS.5823

91. anteisoheptadecanoyl-phosphatidic acid phosphatase, EC 3.1.3.4
   H2O + 1,2-dianteisoheptadecanoyl-sn-glycerol 3-phosphate (14-methyl-hexadecanoyl, anteiso-C17) => 1,2-Dianteisoheptadecanoyl-sn-glycerol + phosphate  (cytoplasm)

92. anteisoheptadecanoyl-UDP-glucosyltransferase (monoglucosyl)
   1,2-Dianteisoheptadecanoyl-sn-glycerol + UDPglucose <=> H+ + Monoglucosyl-1,2 dianteisoheptadecanoylglycerol + UDP  (cytoplasm)
   Genes: Paenibacillus_graminis_RSA19.RAST.CDS.995 or Paenibacillus_graminis_RSA19.RAST.CDS.438

93. anteisoheptadecanoyl-UDP-glucosyltransferase (diglucosyl)
   Monoglucosyl-1,2 dianteisoheptadecanoylglycerol + UDPglucose <=> Diglucosyl-1,2 dianteisoheptadecanoylglycerol + H+ + UDP  (cytoplasm)
   Genes: Paenibacillus_graminis_RSA19.RAST.CDS.438 or Paenibacillus_graminis_RSA19.RAST.CDS.995

94. anteisoheptadecanoyl-Diacylglycerol kinase, EC 2.7.1.107
   1,2-Dianteisoheptadecanoyl-sn-glycerol + ATP => ADP + H+ + 1,2-dianteisoheptadecanoyl-sn-glycerol 3-phosphate (14-methyl-hexadecanoyl, anteiso-C17)  (cytoplasm)
   Genes: Paenibacillus_graminis_RSA19.RAST.CDS.1897

95. isotetradecanoyl-glycerol-3-phosphate O-acyltransferase, EC 2.3.1.15
   Glycerol 3-phosphate + H+ + fa1coa,Iso-C14:0 CoA Isotetradecanoyl-CoA => 1-isotetradecanoyl-sn-glycerol 3-phosphate (12-methyl-tridecanoyl, iso-C14) + CoA  (cytoplasm)
   Genes: Paenibacillus_graminis_RSA19.RAST.CDS.374 and Paenibacillus_graminis_RSA19.RAST.CDS.7199

96. isotetradecanoyl-1-acylglycerol-3-phosphate O-acyltransferase, EC 2.3.1.51
   1-isotetradecanoyl-sn-glycerol 3-phosphate (12-methyl-tridecanoyl, iso-C14) + fa1coa,Iso-C14:0 CoA Isotetradecanoyl-CoA => CoA + H+ + 1,2-diisotetradecanoyl-sn-glycerol 3-phosphate (12-methyl-tridecanoyl, iso-C14)  (cytoplasm)
   Genes: Paenibacillus_graminis_RSA19.RAST.CDS.7196

97. isotetradecanoyl-phosphatidate cytidylyltransferase, EC 2.7.7.41
   CTP + H+ + 1,2-diisotetradecanoyl-sn-glycerol 3-phosphate (12-methyl-tridecanoyl, iso-C14) => CDP-1,2-diisotetradecanoylglycerol (12-methyl-tridecanoyl, iso-C14) + Diphosphate  (cytoplasm)
   Genes: Paenibacillus_graminis_RSA19.RAST.CDS.2782 or Paenibacillus_graminis_RSA19.RAST.CDS.2552

98. isotetradecanoyl-CDPdiacylglycerolsn-glycerol-3-phosphate 3-phosphatidyltransferase, EC 2.7.8.5
   CDP-1,2-diisotetradecanoylglycerol (12-methyl-tridecanoyl, iso-C14) + Glycerol 3-phosphate => CMP + H+ + Phosphatidylglycerophosphate (12-methyltridecanoyl, iso-C14)  (cytoplasm)
   Genes: Paenibacillus_graminis_RSA19.RAST.CDS.1992

99. isotetradecanoyl-CDPdiacylglycerol-serine O-phosphatidyltransferase, EC 2.7.8.8
   CDP-1,2-diisotetradecanoylglycerol (12-methyl-tridecanoyl, iso-C14) + L-serine => CMP + H+ + Phosphatidylserine (12-methyl-tridecanoyl, iso-C14)  (cytoplasm)
   Genes: Paenibacillus_graminis_RSA19.RAST.CDS.5074

100. isotetradecanoyl-phosphatidylserine decarboxylase, EC 4.1.1.65
   H+ + Phosphatidylserine (12-methyl-tridecanoyl, iso-C14) => CO2 + Phosphatidylethanolamine (12-methyl-tridecanoyl, iso-C14)  (cytoplasm)
   Genes: Paenibacillus_graminis_RSA19.RAST.CDS.5823

101. isopentadecanoyl-glycerol-3-phosphate O-acyltransferase, EC 2.3.1.15
   Glycerol 3-phosphate + H+ + fa3coa,Iso-C15:0 CoA Isopentadecanoyl-CoA => 1-isopentadecanoyl-sn-glycerol 3-phosphate (13-methyl-tetradecanoyl, iso-C15) + CoA  (cytoplasm)
   Genes: Paenibacillus_graminis_RSA19.RAST.CDS.374 and Paenibacillus_graminis_RSA19.RAST.CDS.7199

102. isopentadecanoyl-1-acylglycerol-3-phosphate O-acyltransferase, EC 2.3.1.51
   1-isopentadecanoyl-sn-glycerol 3-phosphate (13-methyl-tetradecanoyl, iso-C15) + fa3coa,Iso-C15:0 CoA Isopentadecanoyl-CoA => CoA + H+ + 1,2-diisopentadecanoyl-sn-glycerol 3-phosphate (13-methyl-tetradecanoyl, iso-C15)  (cytoplasm)
   Genes: Paenibacillus_graminis_RSA19.RAST.CDS.7196

103. isopentadecanoyl-phosphatidate cytidylyltransferase, EC 2.7.7.41
   CTP + H+ + 1,2-diisopentadecanoyl-sn-glycerol 3-phosphate (13-methyl-tetradecanoyl, iso-C15) => CDP-1,2-diisopentadecanoylglycerol (13-methyl-tetradecanoyl, iso-C15) + Diphosphate  (cytoplasm)
   Genes: Paenibacillus_graminis_RSA19.RAST.CDS.2782 or Paenibacillus_graminis_RSA19.RAST.CDS.2552

104. isopentadecanoyl-CDPdiacylglycerolsn-glycerol-3-phosphate 3-phosphatidyltransferase, EC 2.7.8.5
   CDP-1,2-diisopentadecanoylglycerol (13-methyl-tetradecanoyl, iso-C15) + Glycerol 3-phosphate => CMP + H+ + Phosphatidylglycerophosphate (13-methyltetradecanoyl, iso-C15)  (cytoplasm)
   Genes: Paenibacillus_graminis_RSA19.RAST.CDS.1992

105. isopentadecanoyl-CDPdiacylglycerol-serine O-phosphatidyltransferase, EC 2.7.8.8
   CDP-1,2-diisopentadecanoylglycerol (13-methyl-tetradecanoyl, iso-C15) + L-serine => CMP + H+ + Phosphatidylserine (13-methyl-tetradecanoyl, iso-C15)  (cytoplasm)
   Genes: Paenibacillus_graminis_RSA19.RAST.CDS.5074

106. isopentadecanoyl-phosphatidylserine decarboxylase, EC 4.1.1.65
   H+ + Phosphatidylserine (13-methyl-tetradecanoyl, iso-C15) => CO2 + Phosphatidylethanolamine (13-methyl-tetradecanoyl, iso-C15)  (cytoplasm)
   Genes: Paenibacillus_graminis_RSA19.RAST.CDS.5823

107. isohexadecanoyl-glycerol-3-phosphate O-acyltransferase, EC 2.3.1.15
   Glycerol 3-phosphate + H+ + fa6coa,Iso-C16:0 CoA Isohexadecanoyl-CoA => 1-isohexadecanoyl-sn-glycerol 3-phosphate (14-methyl-pentadecanoyl, iso-C16) + CoA  (cytoplasm)
   Genes: Paenibacillus_graminis_RSA19.RAST.CDS.374 and Paenibacillus_graminis_RSA19.RAST.CDS.7199

108. isohexadecanoyl-1-acylglycerol-3-phosphate O-acyltransferase, EC 2.3.1.51
   1-isohexadecanoyl-sn-glycerol 3-phosphate (14-methyl-pentadecanoyl, iso-C16) + fa6coa,Iso-C16:0 CoA Isohexadecanoyl-CoA => CoA + H+ + 1,2-diisohexadecanoyl-sn-glycerol 3-phosphate (14-methyl-pentadecanoyl, iso-C16)  (cytoplasm)
   Genes: Paenibacillus_graminis_RSA19.RAST.CDS.7196

109. isohexadecanoyl-phosphatidate cytidylyltransferase, EC 2.7.7.41
   CTP + H+ + 1,2-diisohexadecanoyl-sn-glycerol 3-phosphate (14-methyl-pentadecanoyl, iso-C16) => CDP-1,2-diisohexadecanoylglycerol (14-methyl-pentadecanoyl, iso-C16) + Diphosphate  (cytoplasm)
   Genes: Paenibacillus_graminis_RSA19.RAST.CDS.2782 or Paenibacillus_graminis_RSA19.RAST.CDS.2552

110. isohexadecanoyl-CDPdiacylglycerolsn-glycerol-3-phosphate 3-phosphatidyltransferase, EC 2.7.8.5
   CDP-1,2-diisohexadecanoylglycerol (14-methyl-pentadecanoyl, iso-C16) + Glycerol 3-phosphate => CMP + H+ + Phosphatidylglycerophosphate (14-methylpentadecanoyl, iso-C16)  (cytoplasm)
   Genes: Paenibacillus_graminis_RSA19.RAST.CDS.1992

111. isohexadecanoyl-CDPdiacylglycerol-serine O-phosphatidyltransferase, EC 2.7.8.8
   CDP-1,2-diisohexadecanoylglycerol (14-methyl-pentadecanoyl, iso-C16) + L-serine => CMP + H+ + Phosphatidylserine (14-methyl-pentadecanoyl, iso-C16)  (cytoplasm)
   Genes: Paenibacillus_graminis_RSA19.RAST.CDS.5074

112. isohexadecanoyl-phosphatidylserine decarboxylase, EC 4.1.1.65
   H+ + Phosphatidylserine (14-methyl-pentadecanoyl, iso-C16) => CO2 + Phosphatidylethanolamine (14-methyl-pentadecanoyl, iso-C16)  (cytoplasm)
   Genes: Paenibacillus_graminis_RSA19.RAST.CDS.5823

113. isoheptadecanoyl-glycerol-3-phosphate O-acyltransferase, EC 2.3.1.15
   Glycerol 3-phosphate + fa11coa, Iso-C17:0 CoA Isoheptadecanoyl-CoA => 1-isoheptadecanoyl-sn-glycerol 3-phosphate (15-methyl-hexadecanoyl, iso-C17) + CoA  (cytoplasm)
   Genes: Paenibacillus_graminis_RSA19.RAST.CDS.7199 and Paenibacillus_graminis_RSA19.RAST.CDS.374

114. isoheptadecanoyl-1-acylglycerol-3-phosphate O-acyltransferase, EC 2.3.1.51
   1-isoheptadecanoyl-sn-glycerol 3-phosphate (15-methyl-hexadecanoyl, iso-C17) + fa11coa, Iso-C17:0 CoA Isoheptadecanoyl-CoA => CoA + 1,2-diisoheptadecanoyl-sn-glycerol 3-phosphate (15-methyl-hexadecanoyl, iso-C17)  (cytoplasm)
   Genes: Paenibacillus_graminis_RSA19.RAST.CDS.7196

115. isoheptadecanoyl-phosphatidate cytidylyltransferase, EC 2.7.7.41
   CTP + H+ + 1,2-diisoheptadecanoyl-sn-glycerol 3-phosphate (15-methyl-hexadecanoyl, iso-C17) => CDP-1,2-diisoheptadecanoylglycerol (15-methyl-hexadecanoyl, iso-C17) + Diphosphate  (cytoplasm)
   Genes: Paenibacillus_graminis_RSA19.RAST.CDS.2552 or Paenibacillus_graminis_RSA19.RAST.CDS.2782

116. isoheptadecanoyl-CDPdiacylglycerolsn-glycerol-3-phosphate 3-phosphatidyltransferase, EC 2.7.8.5
   CDP-1,2-diisoheptadecanoylglycerol (15-methyl-hexadecanoyl, iso-C17) + Glycerol 3-phosphate => CMP + H+ + Phosphatidylglycerophosphate (15-methyl-hexadecanoyl, iso-C17)  (cytoplasm)
   Genes: Paenibacillus_graminis_RSA19.RAST.CDS.1992

117. isoheptadecanoyl-Phosphatidylglycerophosphate phosphohydrolase, EC 3.1.3.27
   H2O + Phosphatidylglycerophosphate (15-methyl-hexadecanoyl, iso-C17) => Phosphatidylglycerol (15-methyl-hexadecanoyl, iso-C17) + phosphate  (cytoplasm)

118. isoheptadecanoyl-CDPdiacylglycerol-serine O-phosphatidyltransferase, EC 2.7.8.8
   CDP-1,2-diisoheptadecanoylglycerol (15-methyl-hexadecanoyl, iso-C17) + L-serine => CMP + H+ + Phosphatidylserine (15-methyl-hexadecanoyl, iso-C17)  (cytoplasm)
   Genes: Paenibacillus_graminis_RSA19.RAST.CDS.5074

119. isoheptadecanoyl-phosphatidylserine decarboxylase, EC 4.1.1.65
   H+ + Phosphatidylserine (15-methyl-hexadecanoyl, iso-C17) => CO2 + Phosphatidylethanolamine (15-methyl-hexadecanoyl, iso-C17)  (cytoplasm)
   Genes: Paenibacillus_graminis_RSA19.RAST.CDS.5823

120. isoheptadecanoyl-phosphatidic acid phosphatase, EC 3.1.3.4
   H2O + 1,2-diisoheptadecanoyl-sn-glycerol 3-phosphate (15-methyl-hexadecanoyl, iso-C17) => 1,2-Diisoheptadecanoyl-sn-glycerol + phosphate  (cytoplasm)

121. isoheptadecanoyl-Diacylglycerol kinase, EC 2.7.1.107
   1,2-Diisoheptadecanoyl-sn-glycerol + ATP => ADP + H+ + 1,2-diisoheptadecanoyl-sn-glycerol 3-phosphate (15-methyl-hexadecanoyl, iso-C17)  (cytoplasm)
   Genes: Paenibacillus_graminis_RSA19.RAST.CDS.1897

122. glycerol-3-phosphate cytidylyltransferase, EC 2.7.7.39
   CTP + Glycerol 3-phosphate + H+ => CDPglycerol + Diphosphate  (cytoplasm)

123. glycerol-3-phosphate dehydrogenase (NADP), EC 1.1.1.94
   Glycerol 3-phosphate + NADP+ => Dihydroxyacetone phosphate + H+ + NADPH  (cytoplasm)
   Genes: Paenibacillus_graminis_RSA19.RAST.CDS.7200

124. Phosphatidylserine syntase (n-C18:0), EC 2.7.8.8
   CDP-1,2-dioctadecanoylglycerol + L-serine => CMP + H+ + phosphatidylserine (dioctadecanoyl, n-C18:0)  (cytoplasm)
   Genes: Paenibacillus_graminis_RSA19.RAST.CDS.5074

125. Phosphatidylserine decarboxylase (n-C18:0), EC 4.1.1.65
   H+ + phosphatidylserine (dioctadecanoyl, n-C18:0) => CO2 + phosphatidylethanolamine (dioctadecanoyl, n-C18:0)  (cytoplasm)
   Genes: Paenibacillus_graminis_RSA19.RAST.CDS.5823

126. anteisopentadecanoyl-UDP-glucosyltransferase (monoglucosyl)
   1,2-Dianteisopentadecanoyl-sn-glycerol + UDPglucose <=> H+ + Monoglucosyl-1,2 dianteisopentadecanoylglycerol + UDP  (cytoplasm)
   Genes: Paenibacillus_graminis_RSA19.RAST.CDS.438 or Paenibacillus_graminis_RSA19.RAST.CDS.995

127. anteisopentadecanoyl-UDP-glucosyltransferase (diglucosyl)
   Monoglucosyl-1,2 dianteisopentadecanoylglycerol + UDPglucose <=> Diglucosyl-1,2 dianteisopentadecanoylglycerol + H+ + UDP  (cytoplasm)
   Genes: Paenibacillus_graminis_RSA19.RAST.CDS.438 or Paenibacillus_graminis_RSA19.RAST.CDS.995

128. diacylglycerol kinase (n-C12:0), EC 2.7.1.107
   1,2-Diacyl-sn-glycerol (didodecanoyl, n-C12:0) + ATP => ADP + H+ + 1,2-didodecanoyl-sn-glycerol 3-phosphate  (cytoplasm)
   Genes: Paenibacillus_graminis_RSA19.RAST.CDS.1897

129. diacylglycerol kinase (n-C14:0), EC 2.7.1.107
   1,2-Diacyl-sn-glycerol (ditetradecanoyl, n-C14:0) + ATP => ADP + H+ + 1,2-ditetradecanoyl-sn-glycerol 3-phosphate  (cytoplasm)
   Genes: Paenibacillus_graminis_RSA19.RAST.CDS.1897

130. diacylglycerol kinase (n-C14:1), EC 2.7.1.107
   1,2-Diacyl-sn-glycerol (ditetradec-7-enoyl, n-C14:1) + ATP => ADP + H+ + 1,2-ditetradec-7-enoyl-sn-glycerol 3-phosphate  (cytoplasm)
   Genes: Paenibacillus_graminis_RSA19.RAST.CDS.1897

131. diacylglycerol kinase (n-C16:0), EC 2.7.1.107
   1,2-Diacyl-sn-glycerol (dihexadecanoyl, n-C16:0) + ATP => ADP + H+ + 1,2-dihexadecanoyl-sn-glycerol 3-phosphate  (cytoplasm)
   Genes: Paenibacillus_graminis_RSA19.RAST.CDS.1897

132. diacylglycerol kinase (n-C16:1), EC 2.7.1.107
   1,2-Diacyl-sn-glycerol (dihexadec-9-enoyl, n-C16:1) + ATP => ADP + H+ + 1,2-dihexadec-9-enoyl-sn-glycerol 3-phosphate  (cytoplasm)
   Genes: Paenibacillus_graminis_RSA19.RAST.CDS.1897

133. diacylglycerol kinase (n-C18:0), EC 2.7.1.107
   1,2-Diacyl-sn-glycerol (dioctadecanoyl, n-C18:0) + ATP => ADP + H+ + 1,2-dioctadecanoyl-sn-glycerol 3-phosphate  (cytoplasm)
   Genes: Paenibacillus_graminis_RSA19.RAST.CDS.1897

134. diacylglycerol kinase (n-C18:1), EC 2.7.1.107
   1,2-Diacyl-sn-glycerol (dioctadec-11-enoyl, n-C18:1) + ATP => ADP + H+ + 1,2-dioctadec-11-enoyl-sn-glycerol 3-phosphate  (cytoplasm)
   Genes: Paenibacillus_graminis_RSA19.RAST.CDS.1897

135. Glycerophosphodiester Phosphodiesterase (Glycerophosphocholine), EC 3.1.4.2, 3.1.4.46
   sn-Glycero-3-phosphocholine + H2O => Choline + Glycerol 3-phosphate + H+  (cytoplasm)
   Genes: Paenibacillus_graminis_RSA19.RAST.CDS.6400 or Paenibacillus_graminis_RSA19.RAST.CDS.1424 or Paenibacillus_graminis_RSA19.RAST.CDS.6824 or Paenibacillus_graminis_RSA19.RAST.CDS.1241 or Paenibacillus_graminis_RSA19.RAST.CDS.3533 or Paenibacillus_graminis_RSA19.RAST.CDS.2113

136. anteisopentadecanoyl-Diacylglycerol kinase, EC 2.7.1.107
   1,2-Dianteisopentadecanoyl-sn-glycerol + ATP => ADP + H+ + 1,2-dianteisopentadecanoyl-sn-glycerol 3-phosphate (12-methyl-tetradecanoyl, anteiso-C15)  (cytoplasm)
   Genes: Paenibacillus_graminis_RSA19.RAST.CDS.1897

137. isohexadecanoyl-Diacylglycerol kinase, EC 2.7.1.107
   1,2-Diisohexadecanoyl-sn-glycerol + ATP => ADP + H+ + 1,2-diisohexadecanoyl-sn-glycerol 3-phosphate (14-methyl-pentadecanoyl, iso-C16)  (cytoplasm)
   Genes: Paenibacillus_graminis_RSA19.RAST.CDS.1897

138. isopentadecanoyl-Diacylglycerol kinase, EC 2.7.1.107
   1,2-Diisopentadecanoyl-sn-glycerol + ATP => ADP + H+ + 1,2-diisopentadecanoyl-sn-glycerol 3-phosphate (13-methyl-tetradecanoyl, iso-C15)  (cytoplasm)
   Genes: Paenibacillus_graminis_RSA19.RAST.CDS.1897

139. isotetradecanoyl-Diacylglycerol kinase, EC 2.7.1.107
   1,2-Diisotetradecanoyl-sn-glycerol + ATP => ADP + H+ + 1,2-diisotetradecanoyl-sn-glycerol 3-phosphate (12-methyl-tridecanoyl, iso-C14)  (cytoplasm)
   Genes: Paenibacillus_graminis_RSA19.RAST.CDS.1897

140. Lysophospholipase L1 (2-acylglycerophosphoethanolamine, n-C12:0), EC 3.1.1.5
   1-Acyl-sn-glycero-3-phosphoethanolamine (n-C12:0) + H2O => laurate + sn-Glycero-3-phosphoethanolamine + H+  (cytoplasm)
   Genes: Paenibacillus_graminis_RSA19.RAST.CDS.697

141. Glycerophosphodiester phosphodiesterase (Glycerophosphoethanolamine), EC 3.1.4.46
   sn-Glycero-3-phosphoethanolamine + H2O => Ethanolamine + Glycerol 3-phosphate + H+  (cytoplasm)
   Genes: Paenibacillus_graminis_RSA19.RAST.CDS.2113 or Paenibacillus_graminis_RSA19.RAST.CDS.3533 or Paenibacillus_graminis_RSA19.RAST.CDS.1241 or Paenibacillus_graminis_RSA19.RAST.CDS.6824 or Paenibacillus_graminis_RSA19.RAST.CDS.1424 or Paenibacillus_graminis_RSA19.RAST.CDS.6400

142. Lysophospholipase L1 (2-acylglycerophosphoethanolamine, n-C14:0), EC 3.1.1.5
   1-Acyl-sn-glycero-3-phosphoethanolamine (n-C14:0) + H2O => sn-Glycero-3-phosphoethanolamine + H+ + tetradecanoate (n-C14:0)  (cytoplasm)
   Genes: Paenibacillus_graminis_RSA19.RAST.CDS.697

143. Lysophospholipase L1 (2-acylglycerophosphoethanolamine, n-C14:1), EC 3.1.1.5
   1-Acyl-sn-glycero-3-phosphoethanolamine (n-C14:1) + H2O => sn-Glycero-3-phosphoethanolamine + H+ + tetradecenoate (n-C14:1)  (cytoplasm)
   Genes: Paenibacillus_graminis_RSA19.RAST.CDS.697

144. Lysophospholipase L1 (2-acylglycerophosphoethanolamine, n-C16:0), EC 3.1.1.5
   1-Acyl-sn-glycero-3-phosphoethanolamine (n-C16:0) + H2O => sn-Glycero-3-phosphoethanolamine + H+ + Hexadecanoate (n-C16:0)  (cytoplasm)
   Genes: Paenibacillus_graminis_RSA19.RAST.CDS.697

145. Lysophospholipase L1 (2-acylglycerophosphoethanolamine, n-C16:1), EC 3.1.1.5
   1-Acyl-sn-glycero-3-phosphoethanolamine (n-C16:1) + H2O => sn-Glycero-3-phosphoethanolamine + H+ + Hexadecenoate (n-C16:1)  (cytoplasm)
   Genes: Paenibacillus_graminis_RSA19.RAST.CDS.697

146. Lysophospholipase L1 (2-acylglycerophosphoethanolamine, n-C18:0), EC 3.1.1.5
   1-Acyl-sn-glycero-3-phosphoethanolamine (n-C18:0) + H2O => sn-Glycero-3-phosphoethanolamine + H+ + octadecanoate (n-C18:0)  (cytoplasm)
   Genes: Paenibacillus_graminis_RSA19.RAST.CDS.697

147. Lysophospholipase L1 (2-acylglycerophosphoethanolamine, n-C18:1), EC 3.1.1.5
   1-Acyl-sn-glycero-3-phosphoethanolamine (n-C18:1) + H2O => sn-Glycero-3-phosphoethanolamine + H+ + octadecenoate (n-C18:1)  (cytoplasm)
   Genes: Paenibacillus_graminis_RSA19.RAST.CDS.697

148. Lysophospholipase L1 (2-acylglycerophosphoglycerol, n-C12:0), EC 3.1.1.5
   1-Acyl-sn-glycero-3-phosphoglycerol (n-C12:0) + H2O => laurate + Glycerophosphoglycerol + H+  (cytoplasm)
   Genes: Paenibacillus_graminis_RSA19.RAST.CDS.697

149. Glycerophosphodiester phosphodiesterase (Glycerophosphoglycerol), EC 3.1.4.46
   Glycerophosphoglycerol + H2O => Glycerol 3-phosphate + Glycerol + H+  (cytoplasm)
   Genes: Paenibacillus_graminis_RSA19.RAST.CDS.6824 or Paenibacillus_graminis_RSA19.RAST.CDS.1424 or Paenibacillus_graminis_RSA19.RAST.CDS.6400 or Paenibacillus_graminis_RSA19.RAST.CDS.2113 or Paenibacillus_graminis_RSA19.RAST.CDS.1241 or Paenibacillus_graminis_RSA19.RAST.CDS.3533

150. Lysophospholipase L1 (2-acylglycerophosphoglycerol, n-C14:0), EC 3.1.1.5
   1-Acyl-sn-glycero-3-phosphoglycerol (n-C14:0) + H2O => Glycerophosphoglycerol + H+ + tetradecanoate (n-C14:0)  (cytoplasm)
   Genes: Paenibacillus_graminis_RSA19.RAST.CDS.697

151. Lysophospholipase L1 (2-acylglycerophosphoglycerol, n-C14:1), EC 3.1.1.5
   1-Acyl-sn-glycero-3-phosphoglycerol (n-C14:1) + H2O => Glycerophosphoglycerol + H+ + tetradecenoate (n-C14:1)  (cytoplasm)
   Genes: Paenibacillus_graminis_RSA19.RAST.CDS.697

152. Lysophospholipase L1 (2-acylglycerophosphoglycerol, n-C16:0), EC 3.1.1.5
   1-Acyl-sn-glycero-3-phosphoglycerol (n-C16:0) + H2O => Glycerophosphoglycerol + H+ + Hexadecanoate (n-C16:0)  (cytoplasm)
   Genes: Paenibacillus_graminis_RSA19.RAST.CDS.697

153. Lysophospholipase L1 (2-acylglycerophosphoglycerol, n-C16:1), EC 3.1.1.5
   1-Acyl-sn-glycero-3-phosphoglycerol (n-C16:1) + H2O => Glycerophosphoglycerol + H+ + Hexadecenoate (n-C16:1)  (cytoplasm)
   Genes: Paenibacillus_graminis_RSA19.RAST.CDS.697

154. Lysophospholipase L1 (2-acylglycerophosphoglycerol, n-C18:0), EC 3.1.1.5
   1-Acyl-sn-glycero-3-phosphoglycerol (n-C18:0) + H2O => Glycerophosphoglycerol + H+ + octadecanoate (n-C18:0)  (cytoplasm)
   Genes: Paenibacillus_graminis_RSA19.RAST.CDS.697

155. Lysophospholipase L1 (2-acylglycerophosphoglycerol, n-C18:1), EC 3.1.1.5
   1-Acyl-sn-glycero-3-phosphoglycerol (n-C18:1) + H2O => Glycerophosphoglycerol + H+ + octadecenoate (n-C18:1)  (cytoplasm)
   Genes: Paenibacillus_graminis_RSA19.RAST.CDS.697

156. Lysophospholipase L2 (2-acylglycerophosphotidate, n-C12:0), EC 3.1.1.5
   2-dodecanoyl-sn-glycerol 3-phosphate + H2O => laurate + Glycerol 3-phosphate + 2 H+  (cytoplasm)
   Genes: Paenibacillus_graminis_RSA19.RAST.CDS.697

157. Lysophospholipase L2 (2-acylglycerophosphotidate, n-C14:0), EC 3.1.1.5
   2-tetradecanoyl-sn-glycerol 3-phosphate + H2O => Glycerol 3-phosphate + 2 H+ + tetradecanoate (n-C14:0)  (cytoplasm)
   Genes: Paenibacillus_graminis_RSA19.RAST.CDS.697

158. Lysophospholipase L2 (2-acylglycerophosphotidate, n-C14:1), EC 3.1.1.5
   2-tetradec-7-enoyl-sn-glycerol 3-phosphate + H2O => Glycerol 3-phosphate + 2 H+ + tetradecenoate (n-C14:1)  (cytoplasm)
   Genes: Paenibacillus_graminis_RSA19.RAST.CDS.697

159. Lysophospholipase L2 (2-acylglycerophosphotidate, n-C16:0), EC 3.1.1.5
   2-hexadecanoyl-sn-glycerol 3-phosphate + H2O => Glycerol 3-phosphate + 2 H+ + Hexadecanoate (n-C16:0)  (cytoplasm)
   Genes: Paenibacillus_graminis_RSA19.RAST.CDS.697

160. Lysophospholipase L2 (2-acylglycerophosphotidate, n-C16:1), EC 3.1.1.5
   2-hexadec-9-enoyl-sn-glycerol 3-phosphate + H2O => Glycerol 3-phosphate + 2 H+ + Hexadecenoate (n-C16:1)  (cytoplasm)
   Genes: Paenibacillus_graminis_RSA19.RAST.CDS.697

161. Lysophospholipase L2 (2-acylglycerophosphotidate, n-C18:0), EC 3.1.1.5
   2-octadecanoyl-sn-glycerol 3-phosphate + H2O => Glycerol 3-phosphate + 2 H+ + octadecanoate (n-C18:0)  (cytoplasm)
   Genes: Paenibacillus_graminis_RSA19.RAST.CDS.697

162. Lysophospholipase L2 (2-acylglycerophosphotidate, n-C18:1), EC 3.1.1.5
   2-octadec-11-enoyl-sn-glycerol 3-phosphate + H2O => Glycerol 3-phosphate + 2 H+ + octadecenoate (n-C18:1)  (cytoplasm)
   Genes: Paenibacillus_graminis_RSA19.RAST.CDS.697

163. Lysophospholipase L2 (2-acylglycerophosphoethanolamine, n-C12:0), EC 3.1.1.5
   2-Acyl-sn-glycero-3-phosphoethanolamine (n-C12:0) + H2O => laurate + sn-Glycero-3-phosphoethanolamine + H+  (cytoplasm)
   Genes: Paenibacillus_graminis_RSA19.RAST.CDS.697

164. Lysophospholipase L2 (2-acylglycerophosphoethanolamine, n-C14:0), EC 3.1.1.5
   2-Acyl-sn-glycero-3-phosphoethanolamine (n-C14:0) + H2O => sn-Glycero-3-phosphoethanolamine + H+ + tetradecanoate (n-C14:0)  (cytoplasm)
   Genes: Paenibacillus_graminis_RSA19.RAST.CDS.697

165. Lysophospholipase L2 (2-acylglycerophosphoethanolamine, n-C14:1), EC 3.1.1.5
   2-Acyl-sn-glycero-3-phosphoethanolamine (n-C14:1) + H2O => sn-Glycero-3-phosphoethanolamine + H+ + tetradecenoate (n-C14:1)  (cytoplasm)
   Genes: Paenibacillus_graminis_RSA19.RAST.CDS.697

166. Lysophospholipase L2 (2-acylglycerophosphoethanolamine, n-C16:0), EC 3.1.1.5
   2-Acyl-sn-glycero-3-phosphoethanolamine (n-C16:0) + H2O => sn-Glycero-3-phosphoethanolamine + H+ + Hexadecanoate (n-C16:0)  (cytoplasm)
   Genes: Paenibacillus_graminis_RSA19.RAST.CDS.697

167. Lysophospholipase L2 (2-acylglycerophosphoethanolamine, n-C16:1), EC 3.1.1.5
   2-Acyl-sn-glycero-3-phosphoethanolamine (n-C16:1) + H2O => sn-Glycero-3-phosphoethanolamine + H+ + Hexadecenoate (n-C16:1)  (cytoplasm)
   Genes: Paenibacillus_graminis_RSA19.RAST.CDS.697

168. Lysophospholipase L2 (2-acylglycerophosphoethanolamine, n-C18:0), EC 3.1.1.5
   2-Acyl-sn-glycero-3-phosphoethanolamine (n-C18:0) + H2O => sn-Glycero-3-phosphoethanolamine + H+ + octadecanoate (n-C18:0)  (cytoplasm)
   Genes: Paenibacillus_graminis_RSA19.RAST.CDS.697

169. Lysophospholipase L2 (2-acylglycerophosphoethanolamine, n-C18:1), EC 3.1.1.5
   2-Acyl-sn-glycero-3-phosphoethanolamine (n-C18:1) + H2O => sn-Glycero-3-phosphoethanolamine + H+ + octadecenoate (n-C18:1)  (cytoplasm)
   Genes: Paenibacillus_graminis_RSA19.RAST.CDS.697

170. Lysophospholipase L2 (2-acylglycerophosphoglycerol, n-C12:0), EC 3.1.1.5
   2-Acyl-sn-glycero-3-phosphoglycerol (n-C12:0) + H2O => laurate + Glycerophosphoglycerol + H+  (cytoplasm)
   Genes: Paenibacillus_graminis_RSA19.RAST.CDS.697

171. Lysophospholipase L2 (2-acylglycerophosphoglycerol, n-C14:0), EC 3.1.1.5
   2-Acyl-sn-glycero-3-phosphoglycerol (n-C14:0) + H2O => Glycerophosphoglycerol + H+ + tetradecanoate (n-C14:0)  (cytoplasm)
   Genes: Paenibacillus_graminis_RSA19.RAST.CDS.697

172. Lysophospholipase L2 (2-acylglycerophosphoglycerol, n-C14:1), EC 3.1.1.5
   2-Acyl-sn-glycero-3-phosphoglycerol (n-C14:1) + H2O => Glycerophosphoglycerol + H+ + tetradecenoate (n-C14:1)  (cytoplasm)
   Genes: Paenibacillus_graminis_RSA19.RAST.CDS.697

173. Lysophospholipase L2 (2-acylglycerophosphoglycerol, n-C16:0), EC 3.1.1.5
   2-Acyl-sn-glycero-3-phosphoglycerol (n-C16:0) + H2O => Glycerophosphoglycerol + H+ + Hexadecanoate (n-C16:0)  (cytoplasm)
   Genes: Paenibacillus_graminis_RSA19.RAST.CDS.697

174. Lysophospholipase L2 (2-acylglycerophosphoglycerol, n-C16:1), EC 3.1.1.5
   2-Acyl-sn-glycero-3-phosphoglycerol (n-C16:1) + H2O => Glycerophosphoglycerol + H+ + Hexadecenoate (n-C16:1)  (cytoplasm)
   Genes: Paenibacillus_graminis_RSA19.RAST.CDS.697

175. Lysophospholipase L2 (2-acylglycerophosphoglycerol, n-C18:0), EC 3.1.1.5
   2-Acyl-sn-glycero-3-phosphoglycerol (n-C18:0) + H2O => Glycerophosphoglycerol + H+ + octadecanoate (n-C18:0)  (cytoplasm)
   Genes: Paenibacillus_graminis_RSA19.RAST.CDS.697

176. Lysophospholipase L2 (2-acylglycerophosphoglycerol, n-C18:1), EC 3.1.1.5
   2-Acyl-sn-glycero-3-phosphoglycerol (n-C18:1) + H2O => Glycerophosphoglycerol + H+ + octadecenoate (n-C18:1)  (cytoplasm)
   Genes: Paenibacillus_graminis_RSA19.RAST.CDS.697

Subsystem: Glycerophospholipid metabolism